Pathway: Carotenoid biosynthesis - Kaistella haifensis
KEGG pathway khi00906
Organism: Kaistella haifensis (Prokaryotes > Bacteria > Bacteroidota > Kaistella)
Genes are placed on KEGG's reference pathway by orthology. The organism may not use every step.
Class: Metabolism > Metabolism of terpenoids and polyketides

[Lycopene biosynthesis, geranylgeranyl-PP => lycopene (module M00097, complete in this genome)]
1. Geranylgeranyl diphosphate => Prephytoene diphosphate. 2 Geranylgeranyl diphosphate <=> Diphosphate + Prephytoene diphosphate (R02065, EC 2.5.1.32). Catalysed by 15-cis-phytoene synthase: EG338_00405.
2. Prephytoene diphosphate => 15-cis-Phytoene. Prephytoene diphosphate <=> Diphosphate + 15-cis-Phytoene (R04218, EC 2.5.1.32). Catalysed by 15-cis-phytoene synthase: EG338_00405.
3. 15-cis-Phytoene => 15,9'-dicis-Phytofluene. Reaction R09653. No gene is listed for this step.
4. 15,9'-dicis-Phytofluene => 9,15,9'-tricis-zeta-Carotene. Reaction R09654. No gene is listed for this step.
5. 9,15,9'-tricis-zeta-Carotene => 9,9'-dicis-zeta-Carotene. Reaction R09655. No gene is listed for this step.
6. 9,9'-dicis-zeta-Carotene => 7,9,9'-tricis-Neurosporene. Reaction R09656. No gene is listed for this step.
7. 7,9,9'-tricis-Neurosporene => 7,9,7',9'-tetracis-Lycopene. Reaction R09658. No gene is listed for this step.
8. 7,9,7',9'-tetracis-Lycopene => Lycopene. Reaction R07512. No gene is listed for this step.
9. From the product of step 2: 15-cis-Phytoene => all-trans-Phytofluene. 15-cis-Phytoene + Acceptor <=> all-trans-Phytofluene + Reduced acceptor (R09692, EC 1.3.99.28, 1.3.99.29, 1.3.99.31). Catalysed by phytoene desaturase: crtI (EG338_00410).
10. all-trans-Phytofluene => all-trans-zeta-Carotene. all-trans-Phytofluene + Acceptor <=> all-trans-zeta-Carotene + Reduced acceptor (R04787, EC 1.3.99.28, 1.3.99.29, 1.3.99.31). Catalysed by phytoene desaturase: crtI.
11. all-trans-zeta-Carotene => all-trans-Neurosporene. all-trans-zeta-Carotene + Reduced acceptor + Oxygen <=> all-trans-Neurosporene + 2 H2O + Acceptor (R04798, EC 1.3.99.26, 1.3.99.28, 1.3.99.31). Catalysed by phytoene desaturase: crtI.
12. all-trans-Neurosporene => Lycopene. all-trans-Neurosporene + Reduced acceptor + Oxygen <=> Lycopene + Acceptor + 2 H2O (R04800, EC 1.3.99.26, 1.3.99.31). Catalysed by phytoene desaturase: crtI.

[Zeaxanthin biosynthesis, lycopene => beta-carotene => zeaxanthin (module M01045, partly present)]
1. Lycopene => gamma-Carotene. Reaction R05341. No gene is listed for this step.
2. gamma-Carotene => beta-Carotene. Reaction R03824. No gene is listed for this step.
3. beta-Carotene => beta-Cryptoxanthin. beta-Carotene + 2 Reduced ferredoxin + H+ + Oxygen <=> beta-Cryptoxanthin + 2 Oxidized ferredoxin + H2O (R07558, EC 1.14.15.24). Catalysed by beta-carotene 3-hydroxylase: EG338_00395.
4. beta-Cryptoxanthin => Zeaxanthin. beta-Cryptoxanthin + 2 Reduced ferredoxin + H+ + Oxygen <=> Zeaxanthin + 2 Oxidized ferredoxin + H2O (R07559, EC 1.14.15.24). Catalysed by beta-carotene 3-hydroxylase: EG338_00395.

[Further reactions]
- alpha-Carotene => Zeinoxanthin. alpha-Carotene + 2 Reduced ferredoxin + H+ + Oxygen <=> Zeinoxanthin + 2 Oxidized ferredoxin + H2O (R07530, EC 1.14.15.24). Catalysed by beta-carotene 3-hydroxylase: EG338_00395.
- Canthaxanthin => Phoenicoxanthin. Canthaxanthin + 2 Reduced ferredoxin + H+ + Oxygen <=> Phoenicoxanthin + 2 Oxidized ferredoxin + H2O (R07568, EC 1.14.15.24). Catalysed by beta-carotene 3-hydroxylase: EG338_00395.
- Phoenicoxanthin => Astaxanthin. Phoenicoxanthin + 2 Reduced ferredoxin + H+ + Oxygen <=> Astaxanthin + 2 Oxidized ferredoxin + H2O (R07572, EC 1.14.15.24). Catalysed by beta-carotene 3-hydroxylase: EG338_00395.
- Prephytoene diphosphate => 15-cis-Phytoene. Prephytoene diphosphate <=> all-trans-Phytoene + Diphosphate (R07270, EC 2.5.1.32). Catalysed by 15-cis-phytoene synthase: EG338_00405.
- alpha-Cryptoxanthin => Lutein. alpha-Cryptoxanthin + 2 Reduced ferredoxin + H+ + Oxygen <=> Lutein + 2 Oxidized ferredoxin + H2O (R07851, EC 1.14.15.24). Catalysed by beta-carotene 3-hydroxylase: EG338_00395.
- Echinenone => 3'-Hydroxyechinenone. Echinenone + 2 Reduced ferredoxin + H+ + Oxygen <=> 3'-Hydroxyechinenone + 2 Oxidized ferredoxin + H2O (R07561, EC 1.14.15.24). Catalysed by beta-carotene 3-hydroxylase: EG338_00395.
- 3'-Hydroxyechinenone => Adonixanthin. 3'-Hydroxyechinenone + 2 Reduced ferredoxin + H+ + Oxygen <=> Adonixanthin + 2 Oxidized ferredoxin + H2O (R07569, EC 1.14.15.24). Catalysed by beta-carotene 3-hydroxylase: EG338_00395.
- Echinenone => 3-Hydroxyechinenone. Echinenone + 2 Reduced ferredoxin + H+ + Oxygen <=> 3-Hydroxyechinenone + 2 Oxidized ferredoxin + H2O (R07562, EC 1.14.15.24). Catalysed by beta-carotene 3-hydroxylase: EG338_00395.
- 3-Hydroxyechinenone => Adonixanthin. 3-Hydroxyechinenone + 2 Reduced ferredoxin + H+ + Oxygen <=> Adonixanthin + 2 Oxidized ferredoxin + H2O (R07570, EC 1.14.15.24). Catalysed by beta-carotene 3-hydroxylase: EG338_00395.

[Modules complete in this genome]
- Lycopene biosynthesis, geranylgeranyl-PP => lycopene (M00097)
